Pathway: Carbon fixation in photosynthetic organisms - Pseudanabaena sp. ABRG5-3
KEGG pathway pser00710
Organism: Pseudanabaena sp. ABRG5-3 (Prokaryotes > Bacteria > Cyanobacteriota > Pseudanabaena)
Projected from a reference pathway through KEGG orthologs, so not all of it need apply to this organism.
Class: Metabolism > Energy metabolism

Reductive pentose phosphate cycle (Calvin cycle) (module M00165, complete in this genome):
Step 1: CO2 + D-Ribulose 1,5-bisphosphate => 3-Phospho-D-glycerate. D-Ribulose 1,5-bisphosphate + CO2 + H2O <=> 2 3-Phospho-D-glycerate (R00024, EC 4.1.1.39). Catalysed by ribulose-bisphosphate carboxylase large chain: rbcL (ABRG53_3897); ribulose-bisphosphate carboxylase small chain: rbcS (ABRG53_3895).
Step 2: 3-Phospho-D-glycerate => 3-Phospho-D-glyceroyl phosphate. ATP + 3-Phospho-D-glycerate <=> ADP + 3-Phospho-D-glyceroyl phosphate (R01512, EC 2.7.2.3). Catalysed by phosphoglycerate kinase: pgk (ABRG53_1149).
Step 3: 3-Phospho-D-glyceroyl phosphate => D-Glyceraldehyde 3-phosphate. D-Glyceraldehyde 3-phosphate + Orthophosphate + NAD+ <=> 3-Phospho-D-glyceroyl phosphate + NADH + H+ (R01061, EC 1.2.1.12, 1.2.1.59). Catalysed by glyceraldehyde 3-phosphate dehydrogenase (phosphorylating): gap1 (ABRG53_3935); glyceraldehyde-3-phosphate dehydrogenase (NAD(P)+) (phosphorylating): gap2 (ABRG53_3610). Alternatively: D-Glyceraldehyde 3-phosphate + Orthophosphate + NADP+ <=> 3-Phospho-D-glyceroyl phosphate + NADPH + H+ (R01063, EC 1.2.1.59). Catalysed by glyceraldehyde-3-phosphate dehydrogenase (NAD(P)+) (phosphorylating): gap2.
Step 4: D-Glyceraldehyde 3-phosphate <=> Glycerone phosphate (R01015, EC 5.3.1.1). Catalysed by triosephosphate isomerase (TIM): tpiA (ABRG53_0163).
Step 5: D-Glyceraldehyde 3-phosphate + Glycerone phosphate => D-Fructose 1,6-bisphosphate. D-Fructose 1,6-bisphosphate <=> Glycerone phosphate + D-Glyceraldehyde 3-phosphate (R01068, EC 4.1.2.13). Catalysed by fructose-bisphosphate aldolase, class II: fbaA (ABRG53_2742).
Step 6: D-Fructose 1,6-bisphosphate => D-Fructose 6-phosphate. D-Fructose 1,6-bisphosphate + H2O <=> D-Fructose 6-phosphate + Orthophosphate (R00762, EC 3.1.3.11). Catalysed by fructose-1,6-bisphosphatase I: fbp (ABRG53_0881); fructose-1,6-bisphosphatase II / sedoheptulose-1,7-bisphosphatase: glpX (ABRG53_1983).
Step 7: D-Fructose 6-phosphate + D-Glyceraldehyde 3-phosphate <=> D-Erythrose 4-phosphate + D-Xylulose 5-phosphate (R01067, EC 2.2.1.1). Catalysed by transketolase: tktA (ABRG53_2260).
Step 8: D-Erythrose 4-phosphate + Glycerone phosphate => Sedoheptulose 1,7-bisphosphate. Sedoheptulose 1,7-bisphosphate <=> Glycerone phosphate + D-Erythrose 4-phosphate (R01829, EC 4.1.2.13). Catalysed by fructose-bisphosphate aldolase, class II: fbaA.
Step 9: From the product of step 7: D-Erythrose 4-phosphate + D-Fructose 6-phosphate => Sedoheptulose 7-phosphate + D-Glyceraldehyde 3-phosphate. Sedoheptulose 7-phosphate + D-Glyceraldehyde 3-phosphate <=> D-Erythrose 4-phosphate + D-Fructose 6-phosphate (R08575, EC 2.2.1.2). Catalysed by transaldolase: tal (ABRG53_0676).
Step 10: From the product of step 8: Sedoheptulose 1,7-bisphosphate => Sedoheptulose 7-phosphate. Sedoheptulose 1,7-bisphosphate + H2O <=> Sedoheptulose 7-phosphate + Orthophosphate (R01845, EC 3.1.3.11, 3.1.3.37). Catalysed by fructose-1,6-bisphosphatase II / sedoheptulose-1,7-bisphosphatase: glpX.
Step 11: Sedoheptulose 7-phosphate + D-Glyceraldehyde 3-phosphate <=> D-Ribose 5-phosphate + D-Xylulose 5-phosphate (R01641, EC 2.2.1.1). Catalysed by transketolase: tktA.
Step 12: D-Ribose 5-phosphate <=> D-Ribulose 5-phosphate (R01056, EC 5.3.1.6). Catalysed by ribose 5-phosphate isomerase A: rpiA (ABRG53_0927).
Step 13: From the product of step 11: D-Xylulose 5-phosphate => D-Ribulose 5-phosphate. D-Ribulose 5-phosphate <=> D-Xylulose 5-phosphate (R01529, EC 5.1.3.1). Catalysed by ribulose-phosphate 3-epimerase: rpe (ABRG53_2895).
Step 14: D-Ribulose 5-phosphate => D-Ribulose 1,5-bisphosphate. ATP + D-Ribulose 5-phosphate <=> ADP + D-Ribulose 1,5-bisphosphate (R01523, EC 2.7.1.19). Catalysed by phosphoribulokinase: prk (ABRG53_0414), ABRG53_4175.

CAM (Crassulacean acid metabolism), dark (module M00168, complete in this genome):
Step 1: Phosphoenolpyruvate + CO2 => Oxaloacetate. Orthophosphate + Oxaloacetate <=> H2O + Phosphoenolpyruvate + CO2 (R00345, EC 4.1.1.31). Catalysed by phosphoenolpyruvate carboxylase: ppc (ABRG53_0013).
Step 2: Oxaloacetate => (S)-Malate. (S)-Malate + NAD+ <=> Oxaloacetate + NADH + H+ (R00342, EC 1.1.1.37). Catalysed by malate dehydrogenase: mdh (ABRG53_2865).

Compounds on the reference map, across all species:
H2O; CO2; Pyruvate; Oxaloacetate; L-Alanine; L-Aspartate; Phosphoenolpyruvate; D-Fructose 6-phosphate; Glycerone phosphate; D-Ribose 5-phosphate; D-Glyceraldehyde 3-phosphate; (S)-Malate; 3-Phospho-D-glycerate; D-Ribulose 5-phosphate; D-Xylulose 5-phosphate; 3-Phospho-D-glyceroyl phosphate; D-Erythrose 4-phosphate; D-Fructose 1,6-bisphosphate; Sedoheptulose 1,7-bisphosphate; D-Ribulose 1,5-bisphosphate; Sedoheptulose 7-phosphate

Modules complete in this genome:
  CAM (Crassulacean acid metabolism), dark (M00168)
  Reductive pentose phosphate cycle (Calvin cycle) (M00165)

Related pathways:
  Glycolysis / Gluconeogenesis; Phenylalanine, tyrosine and tryptophan biosynthesis; Glyoxylate and dicarboxylate metabolism; Other carbon fixation pathways
